Reactive oxygen species (ROS) homeostasis

Organism: Juglans regia
Source: Plant Reactome R-JRE-9607141

Inferred computationally, by protein orthology, from the curated rice pathway; names of forms and residue numbers follow that pathway's proteins.

Parent pathway: Detoxification; Root angle formation: elongation and curvature response
Contains the pathways:
- Generation of superoxide radicals
- Removal of superoxide radicals

Participating genes (sub-pathways included) (26): Jr01_24580, Jr05_10940, Jr08_05860, Jr08_22130, Jr08_23070, Jr10_25640, Jr10_25650, Jr11_01560, Jr11_01570, Jr11_01580, Jr11_24110, Jr11_24120, LOC108979327, LOC108981127, LOC108988456, LOC108989652, LOC108989693, LOC108991095, LOC108993393, LOC108996963, LOC108997479, LOC109006887, LOC109006947, LOC109012719, LOC109021188, LOC109021219
Oryza sativa Japonica Group genes: CPK13, CPK5, RBOHE, RBOHF